5-phospho-alpha-D-ribose 1-diphosphate biosynthesis in Vreelandella nanhaiensis

Class: Metabolic intermediate biosynthesis. Proteins placed by automatic annotation (unreviewed entries).

Sub-pathway: 5-phospho-alpha-D-ribose 1-diphosphate from D-ribose 5-phosphate (route I)
Step 1 of 1: ribose-phosphate diphosphokinase (EC 2.7.6.1). Genes: prs (ELY38_14760, A0A433KKC6)
  D-ribose 5-phosphate + ATP = 5-phospho-alpha-D-ribose 1-diphosphate + AMP + H(+) [RHEA:15609]

Not placed at a step:
Member: phosphopentomutase (EC 5.4.2.7). Genes: deoB (ELY38_01155, A0A433KX02)
  alpha-D-ribose 1-phosphate = D-ribose 5-phosphate [RHEA:18793]
  2-deoxy-alpha-D-ribose 1-phosphate = 2-deoxy-D-ribose 5-phosphate [RHEA:27658]
